Clusters of the STRING functional association network
Organism: Riemerella anatipestifer

Mostly uncharacterized, incl. N-acetylmuramoyl-L-alanine amidase domain: AB406_0025, AB406_0026, AB406_0027, AB406_0028, AB406_0029, AB406_0030
Mixed, incl. Phage Mu protein F like protein, and Protein of unknown function (DUF935): AB406_0033, AB406_0034, AB406_0035, AB406_0036, AB406_0037
Mixed, incl. Tyrosinase activity, and Exodeoxyribonuclease V complex: AB406_0023, AB406_0220, AB406_0221, AB406_0222, AB406_0282, AB406_0974, AB406_0979, AB406_1118, AB406_1119, AB406_1120, hemR
Tyrosinase activity, and Cell surface: AB406_0023, AB406_0282, AB406_0974, AB406_0979, hemR
D12 class N6 adenine-specific DNA methyltransferase, and Proline catabolic process: AB406_0148, hindIIIM, AB406_0592, fokIM, rocA, pip
Peptidase M50, and Rhomboid family: mucD, aarA, ftsH3, AB406_1131, AB406_1157, AB406_1922
Mostly uncharacterized, incl. Clp protease, and Entry into host: AB406_2025, AB406_2026, AB406_2027, AB406_2028, AB406_2029, AB406_2030, AB406_2031, AB406_2032, AB406_2033, AB406_2034, AB406_2035, AB406_2036, AB406_2037, AB406_2038, AB406_2039, AB406_2040, AB406_2041, clpP, AB406_2043, AB406_2044, AB406_2045, AB406_2046, AB406_2047, AB406_2048, AB406_2049
Mostly uncharacterized, incl. Clp protease: AB406_2029, AB406_2030, AB406_2031, AB406_2032, AB406_2033, AB406_2034, AB406_2035, AB406_2036, AB406_2037, AB406_2038, AB406_2039, AB406_2040, AB406_2041, clpP
Uncharacterized: AB406_2029, AB406_2030, AB406_2032, AB406_2034, AB406_2035
Mixed, incl. Clp protease: AB406_2038, AB406_2039, AB406_2040, AB406_2041, clpP
Mixed, incl. Phage Mu protein F like protein, and Phage-related minor tail protein: AB406_2043, AB406_2044, AB406_2045, AB406_2046, AB406_2047, AB406_2048, AB406_2049
Mostly uncharacterized, incl. Protein lipoylation, and Sigma-70, region 4: AB406_0315, AB406_0316, lipA, sigW, AB406_0975, AB406_0976, AB406_0977, AB406_0978, AB406_1273, AB406_1274, AB406_1415, AB406_1416, AB406_1417, AB406_1418, AB406_1419, yhhW, sigG, AB406_1573, lipB, AB406_2269, AB406_2270, AB406_2271, AB406_2272
Mixed, incl. Protein lipoylation, and Sigma-70, region 4: AB406_0315, AB406_0316, lipA, sigW, AB406_0975, AB406_0976, AB406_0977, AB406_0978, AB406_1273, AB406_1274, yhhW, sigG, AB406_1573, lipB
Protein lipoylation, and Sigma-70, region 4: AB406_0315, AB406_0316, lipA, sigW, sigG, lipB
Mixed, incl. Fibrobacter succinogenes major domain (Fib_succ_major), and DNA-binding domain: AB406_0975, AB406_0976, AB406_0977, AB406_0978, AB406_1273, AB406_1274
Mixed, incl. Transposase activity: AB406_1415, AB406_1416, AB406_1417, AB406_1418, AB406_1419
Mostly uncharacterized, incl. WYL domain, and Uracil-DNA glycosylase-like: AB406_0189, AB406_0190, AB406_0191, AB406_0192, AB406_1441, AB406_1442, AB406_1443, AB406_1444, pspE-3, queG, AB406_1494, AB406_1495, AB406_1496, AB406_1497, AB406_1498, AB406_1641, AB406_1642, rtcB, AB406_1644, AB406_1645, ogt, AB406_1702
Mixed, incl. WYL domain, and Uracil-DNA glycosylase-like: AB406_0189, AB406_0190, AB406_0191, AB406_0192, AB406_1441, AB406_1442, AB406_1443, AB406_1444, AB406_1641, AB406_1642, rtcB, AB406_1644, AB406_1645
WYL domain, and Uracil-DNA glycosylase-like: AB406_0189, AB406_1441, AB406_1442, AB406_1443, AB406_1444
Mixed, incl. Ligase activity, forming phosphoric ester bonds, and Hydrolase activity, acting on carbon-nitrogen (but not peptide) bonds, in cyclic amides: AB406_1641, AB406_1642, rtcB, AB406_1644, AB406_1645
Mixed, incl. S-methyltransferase activity, and Queuosine biosynthesis: pspE-3, queG, AB406_1494, AB406_1495, AB406_1496, AB406_1497, AB406_1498, ogt
Mostly uncharacterized, incl. DNA recombination, and Cell death: exsA, AB406_0078, AB406_0079, AB406_0121, AB406_0122, xerC, AB406_0298, AB406_0299, yohK, xerD-2, AB406_0468, AB406_0469, AB406_0470, AB406_0471, AB406_0472, AB406_0473, AB406_0474, scpA, AB406_0714, AB406_1050, AB406_1051, AB406_1052, patA-2, AB406_1054, AB406_1117, AB406_1707, AB406_1708, AB406_1709, AB406_1711, AB406_1712, AB406_1713, AB406_1714, AB406_1716, AB406_1717, AB406_1718, AB406_1719, AB406_1720, AB406_1748, AB406_1749, AB406_1750, AB406_1751, AB406_1752, AB406_1753, AB406_1754, AB406_1755, xerD-4, AB406_1802, AB406_1804, AB406_1805, AB406_1808, AB406_1812, AB406_2019, AB406_2020, AB406_2021, AB406_2022, AB406_2023, AB406_2024, AB406_2092
Mostly uncharacterized, incl. Pfam phage integrase family, and Phage tail tape measure protein: xerC, xerD-2, AB406_0468, AB406_0469, AB406_0470, AB406_0471, AB406_0472, AB406_0473, AB406_0474, AB406_1050, AB406_1051, AB406_1052, patA-2, AB406_1054, AB406_1707, AB406_1708, AB406_1709, AB406_1711, AB406_1712, AB406_1713, AB406_1714, AB406_1716, AB406_1717, AB406_1718, AB406_1719, AB406_1720, AB406_1748, AB406_1749, AB406_1750, AB406_1751, AB406_1752, AB406_1753, AB406_1754, AB406_1755, xerD-4
Mixed, incl. Pfam phage integrase family, and Phage tail tape measure protein: xerC, xerD-2, AB406_0468, AB406_0469, AB406_0470, AB406_0471, AB406_0472, AB406_0473, AB406_0474, AB406_1050, AB406_1051, AB406_1052, patA-2, AB406_1054, AB406_1713, AB406_1748, AB406_1749, AB406_1750, AB406_1751, AB406_1752, AB406_1753, AB406_1754, AB406_1755, xerD-4
Mixed, incl. Pfam phage integrase family, and Phage tail tape measure protein: xerC, xerD-2, AB406_0468, AB406_0469, AB406_0470, AB406_0471, AB406_0472, AB406_0473, AB406_0474, AB406_1050, AB406_1051, AB406_1052, patA-2, AB406_1054, AB406_1713, AB406_1752, xerD-4
Mixed, incl. Pfam phage integrase family, and SGNH hydrolase superfamily: xerC, xerD-2, AB406_1050, AB406_1051, AB406_1052, patA-2, AB406_1054, AB406_1713, AB406_1752, xerD-4
SGNH hydrolase superfamily, and Amidase activity: AB406_1050, AB406_1051, AB406_1052, patA-2, AB406_1054
Pfam phage integrase family, and Phage tail tape measure protein: xerC, xerD-2, AB406_1713, AB406_1752, xerD-4
DNA repair, and DNA replication: priA, recG, AB406_0266, malK, AB406_0289, dnaX, dinG, AB406_0437, dnaG, dnaE, recQ, rnhA, dnaC, sigA, recX, rnhB, recA, dinB, radA, ruvC, ruvA, recJ, mutL, mutS, uvrB, uvrC, ruvB, ligA, AB406_1706, recF, dnaN, ssb, gyrB, gyrA, cshA, uvrA, polA, pcrA, wbbL-2, recR, hagA, AB406_2112, recQ-2, holB, dnaA, uvrA-2, dnaG-2
Mixed, incl. Phage tail tape measure protein, and Coiled coil: AB406_0468, AB406_0469, AB406_0470, AB406_0471, AB406_0472, AB406_0473, AB406_0474
Uncharacterized: AB406_1748, AB406_1749, AB406_1750, AB406_1751, AB406_1753, AB406_1754, AB406_1755
DNA replication, and DNA damage: priA, AB406_0289, dnaX, dinG, AB406_0437, dnaG, dnaE, recQ, rnhA, dnaC, sigA, recX, rnhB, recA, dinB, radA, ruvC, ruvA, recJ, mutL, mutS, uvrB, uvrC, ruvB, ligA, recF, dnaN, ssb, gyrB, gyrA, cshA, uvrA, polA, pcrA, AB406_2112, recQ-2, holB, dnaA, uvrA-2, dnaG-2
Uncharacterized: AB406_1707, AB406_1708, AB406_1709, AB406_1711, AB406_1712, AB406_1714, AB406_1716, AB406_1717, AB406_1718, AB406_1719, AB406_1720
Uncharacterized: AB406_1711, AB406_1712, AB406_1714, AB406_1716, AB406_1717
Mismatch repair, and SOS response: AB406_0289, dnaX, dinG, AB406_0437, dnaE, recQ, recX, rnhB, recA, dinB, radA, ruvC, ruvA, recJ, mutL, mutS, uvrB, uvrC, ruvB, ligA, dnaN, cshA, uvrA, polA, pcrA, AB406_2112, recQ-2, holB, uvrA-2
Mismatch repair, and RecQ zinc-binding: AB406_0289, dnaX, dinG, dnaE, recQ, rnhB, recA, dinB, recJ, mutL, mutS, dnaN, cshA, polA, AB406_2112, recQ-2, holB
Mixed, incl. Cell death, and Transposase activity: exsA, AB406_0078, AB406_0079, AB406_0121, AB406_0122, AB406_0298, AB406_0299, yohK, scpA, AB406_0714, AB406_1117, AB406_1802, AB406_1804, AB406_1805, AB406_1808, AB406_1812, AB406_2019, AB406_2020, AB406_2021, AB406_2022, AB406_2023, AB406_2024, AB406_2092
Mostly uncharacterized, incl. Cell death, and Entry into host: exsA, AB406_0078, AB406_0079, AB406_0121, AB406_0122, AB406_0298, AB406_0299, yohK, scpA, AB406_0714, AB406_1117, AB406_2019, AB406_2020, AB406_2021, AB406_2022, AB406_2023, AB406_2024, AB406_2092
Mixed, incl. Cell death, and Entry into host: exsA, AB406_0078, AB406_0079, AB406_0121, AB406_0122, AB406_0298, AB406_0299, yohK, scpA, AB406_0714, AB406_1117, AB406_2092
Cell death, and Entry into host: AB406_0298, AB406_0299, yohK, AB406_1117, AB406_2092
